RNA biosynthesis > RNA polymerase II-dependent transcription > transcription initiation > SNAP snRNA transcription factor complex > component SNAPC1
Selaginella moellendorffii, MapMan bin assignment (PLAZA 5.0)

Identifier: 15.3.3.7.1
Parent bin: RNA biosynthesis > RNA polymerase II-dependent transcription > transcription initiation > SNAP snRNA transcription factor complex

Genes assigned to this bin (1):
- SMO358G0132
